Transport, extracellular in Corynebacterium ihumii GD7
Subsystem of AGORA2 Corynebacterium ihumii GD7, a genome-scale metabolic model of Corynebacterium ihumii GD7, version 2.01. It holds 116 reactions and 54 genes.

1. S-Propane-1,2-diol facilitated transport
   (S)-propane-1,2-diol [extracellular space] <=> (S)-propane-1,2-diol [cytosol]

2. N-Acetyl-D-glucosamine transport via PEP:Pyr PTS, EC 2.7.1.69
   N-acetyl-D-glucosamine [extracellular space] + Phosphoenolpyruvate [cytosol] => N-acetyl-D-glucosamine 6-phosphate(2-) [cytosol] + Pyruvate [cytosol]
   Genes: unknown gene and RJ99_RS09750 and unknown genes
   MetaNetX MNXR81468

3. acetate transporter
   Acetate [extracellular space] <=> Acetate [cytosol]

4. Transport of S-adenosyl-L-homocysteine, secretion
   S-Adenosyl-L-homocysteine [cytosol] => S-Adenosyl-L-homocysteine [extracellular space]
   MetaNetX MNXR30187

5. L-alanyl-L-aspartate transport via ABC system
   L-alanyl-L-aspartate [extracellular space] + ATP [cytosol] + H2O [cytosol] => ADP [cytosol] + L-alanyl-L-aspartate [cytosol] + H+ [cytosol] + phosphate [cytosol]
   Genes: RJ99_RS02785 or (RJ99_RS08350 or RJ99_RS04380 or RJ99_RS06340)
   MetaNetX MNXR66728

6. L-alanyl-L-glutamine transport via ABC system
   L-alanyl-L-glutamine [extracellular space] + ATP [cytosol] + H2O [cytosol] => ADP [cytosol] + L-alanyl-L-glutamine [cytosol] + H+ [cytosol] + phosphate [cytosol]
   Genes: RJ99_RS02785 or (RJ99_RS06340 or RJ99_RS04380 or RJ99_RS08350)
   MetaNetX MNXR66733

7. L-alanyl-L-glutamate transport via ABC system
   L-alanyl-L-glutamate [extracellular space] + ATP [cytosol] + H2O [cytosol] => ADP [cytosol] + L-alanyl-L-glutamate [cytosol] + H+ [cytosol] + phosphate [cytosol]
   Genes: RJ99_RS02785 or (RJ99_RS06340 or RJ99_RS08350 or RJ99_RS04380)
   MetaNetX MNXR27782

8. L-alanylglycine transport via ABC system
   L-alanylglycine [extracellular space] + ATP [cytosol] + H2O [cytosol] => ADP [cytosol] + L-alanylglycine [cytosol] + H+ [cytosol] + phosphate [cytosol]
   Genes: RJ99_RS02785 or (RJ99_RS06340 or RJ99_RS08350 or RJ99_RS04380)
   MetaNetX MNXR66734

9. L-alanyl-L-histidine transport via ABC system
   L-alanyl-L-histidine [extracellular space] + ATP [cytosol] + H2O [cytosol] => ADP [cytosol] + L-alanyl-L-histidine [cytosol] + H+ [cytosol] + phosphate [cytosol]
   Genes: RJ99_RS02785 or (RJ99_RS08350 or RJ99_RS04380 or RJ99_RS06340)
   MetaNetX MNXR66735

10. L-alanyl-L-leucine transport via ABC system
   L-alanyl-L-leucine [extracellular space] + ATP [cytosol] + H2O [cytosol] => ADP [cytosol] + L-alanyl-L-leucine [cytosol] + H+ [cytosol] + phosphate [cytosol]
   Genes: RJ99_RS02785 or (RJ99_RS04380 or RJ99_RS08350 or RJ99_RS06340)
   MetaNetX MNXR66736

11. L-alanyl-L-threonine transport via ABC system
   L-alanyl-L-threonine [extracellular space] + ATP [cytosol] + H2O [cytosol] => ADP [cytosol] + L-alanyl-L-threonine [cytosol] + H+ [cytosol] + phosphate [cytosol]
   Genes: RJ99_RS02785 or (RJ99_RS08350 or RJ99_RS04380 or RJ99_RS06340)
   MetaNetX MNXR79909

12. arbutin transport via PEP:Pyr PTS
   Arbutin [extracellular space] + Phosphoenolpyruvate [cytosol] => Arbutin 6-phosphate [cytosol] + Pyruvate [cytosol]
   Genes: unknown gene and RJ99_RS09750 and RJ99_RS09755 and RJ99_RS09755 and RJ99_RS09755
   MetaNetX MNXR27756

13. L-arabinose transport via ABC system, EC 3.6.3.17
   L-arabinose [extracellular space] + ATP [cytosol] + H2O [cytosol] => ADP [cytosol] + L-arabinose [cytosol] + H+ [cytosol] + phosphate [cytosol]
   Genes: RJ99_RS10590
   MetaNetX MNXR774

14. L-asparagine reversible transport via proton symport
   L-asparagine [extracellular space] + H+ [extracellular space] <=> L-asparagine [cytosol] + H+ [cytosol]
   MetaNetX MNXR849

15. L-asparate transport via proton symport (3 H)
   L-aspartate [extracellular space] + 3 H+ [extracellular space] => L-aspartate [cytosol] + 3 H+ [cytosol]
   Genes: RJ99_RS05580 and unknown gene
   MetaNetX MNXR875

16. Biotin transport via ABC system
   ATP [cytosol] + Biotin [extracellular space] + H2O [cytosol] => ADP [cytosol] + Biotin [cytosol] + H+ [cytosol] + phosphate [cytosol]
   Genes: RJ99_RS05945
   MetaNetX MNXR27598

17. Benzamide transport via proton symport
   Benzamide [extracellular space] + H+ [extracellular space] <=> Benzamide [cytosol] + H+ [cytosol]

18. beta-glucuronidase reaction product export Benzoate
   benzoate [cytosol] => benzoate [extracellular space]

19. Calcium transport via proton antiport, irreversible
   calcium(2+) [extracellular space] + H+ [cytosol] => calcium(2+) [cytosol] + H+ [extracellular space]
   MetaNetX MNXR1036

20. cadmium transport out via ABC system, EC 3.6.3.3, 3.6.3.46
   ATP [cytosol] + Cadmium [cytosol] + H2O [cytosol] => ADP [cytosol] + Cadmium [extracellular space] + H+ [cytosol] + phosphate [cytosol]
   Genes: RJ99_RS03480 or RJ99_RS00045 or RJ99_RS02995
   MetaNetX MNXR19981

21. cadmium transport out via antiport, reversible
   Cadmium [cytosol] + H+ [extracellular space] + potassium [extracellular space] <=> Cadmium [extracellular space] + H+ [cytosol] + potassium [cytosol]
   Genes: RJ99_RS08985
   MetaNetX MNXR79902

22. potassium transport via uniport reversible (facilitated diffusion)
   potassium [extracellular space] <=> potassium [cytosol]
   MetaNetX MNXR3189

23. potassium proton antiporter irreversible
   H+ [extracellular space] + potassium [cytosol] => H+ [cytosol] + potassium [extracellular space]
   Genes: RJ99_RS02065 or RJ99_RS02070

24. Zinc transport out via antiport
   H+ [extracellular space] + potassium [extracellular space] + Zinc [cytosol] <=> H+ [cytosol] + potassium [cytosol] + Zinc [extracellular space]
   Genes: RJ99_RS08985
   MetaNetX MNXR27629

25. zinc transport via ABC system, EC 3.6.3.5
   ATP [cytosol] + H2O [cytosol] + Zinc [extracellular space] => ADP [cytosol] + H+ [cytosol] + phosphate [cytosol] + Zinc [cytosol]
   Genes: unknown gene and RJ99_RS09590 and RJ99_RS09585
   MetaNetX MNXR5385

26. Cellobiose transport via ATP transporter
   ATP [cytosol] + cellobiose [extracellular space] + H2O [cytosol] => ADP [cytosol] + cellobiose [cytosol] + H+ [cytosol] + phosphate [cytosol]

27. L-cysteinylglycine transport via ABC system
   ATP [cytosol] + L-cysteinylglycine [extracellular space] + H2O [cytosol] => ADP [cytosol] + L-cysteinylglycine [cytosol] + H+ [cytosol] + phosphate [cytosol]
   Genes: RJ99_RS02785 or (RJ99_RS04380 or RJ99_RS08350 or RJ99_RS06340)
   MetaNetX MNXR1130

28. choline transport via proton symport, reversible
   Choline [extracellular space] + H+ [extracellular space] <=> Choline [cytosol] + H+ [cytosol]
   Genes: RJ99_RS03585 or RJ99_RS07690
   MetaNetX MNXR1146

29. CO2 Transporter via Diffusion
   CO2 [extracellular space] <=> CO2 [cytosol]
   MetaNetX MNXR96810

30. cobalt transport in/out via permease (no H+)
   Co2+ [cytosol] <=> Co2+ [extracellular space]
   Genes: RJ99_RS07075
   MetaNetX MNXR82021

31. Cytidine Transport in via Sodium Symport
   Cytidine [extracellular space] + Sodium [extracellular space] => Cytidine [cytosol] + Sodium [cytosol]
   MetaNetX MNXR97045

32. D-Alanine Transport via Proton Symport
   D-alanine [extracellular space] + H+ [extracellular space] <=> D-alanine [cytosol] + H+ [cytosol]
   MetaNetX MNXR97135

33. M-diaminopimelic acid ABC transport
   meso-2,6-Diaminoheptanedioate [extracellular space] + ATP [cytosol] + H2O [cytosol] => meso-2,6-Diaminoheptanedioate [cytosol] + ADP [cytosol] + H+ [cytosol] + phosphate [cytosol]
   MetaNetX MNXR1433

34. iron (II) transport via ABC system
   ATP [cytosol] + Fe2+ [extracellular space] + H2O [cytosol] => ADP [cytosol] + Fe2+ [cytosol] + H+ [cytosol] + phosphate [cytosol]
   MetaNetX MNXR2211

35. iron (III) transport via ABC system, EC 3.6.3.30
   ATP [cytosol] + Fe3+ [extracellular space] + H2O [cytosol] => ADP [cytosol] + Fe3+ [cytosol] + H+ [cytosol] + phosphate [cytosol]
   MetaNetX MNXR2227

36. formate transport via diffusion
   Formate [extracellular space] <=> Formate [cytosol]

37. D-fructose transport via PEP:Pyr PTS
   D-Fructose [extracellular space] + Phosphoenolpyruvate [cytosol] => D-Fructose 1-phosphate [cytosol] + Pyruvate [cytosol]
   Genes: unknown genes and RJ99_RS09750 and unknown genes
   MetaNetX MNXR82881

38. Galactitol transport via PEP:Pyr PTS
   galactitol [extracellular space] + Phosphoenolpyruvate [cytosol] => Galactitol 1-phosphate [cytosol] + Pyruvate [cytosol]
   Genes: RJ99_RS09750 and unknown genes
   MetaNetX MNXR2532

39. D-galactose transport via ABC system, EC 3.6.3.17
   ATP [cytosol] + D-Galactose [extracellular space] + H2O [cytosol] => ADP [cytosol] + D-Galactose [cytosol] + H+ [cytosol] + phosphate [cytosol]
   MetaNetX MNXR50923

40. D-glucosamine transport via PEP:Pyr PTS
   D-Glucosamine [extracellular space] + Phosphoenolpyruvate [cytosol] => D-Glucosamine 6-phosphate [cytosol] + Pyruvate [cytosol]
   Genes: unknown gene and RJ99_RS09750
   MetaNetX MNXR2545

41. Glycoaldehydye reversible transport
   glycolaldehyde [extracellular space] <=> glycolaldehyde [cytosol]
   MetaNetX MNXR2566

42. D-glucose transport via ABC system, EC 3.6.3.17
   ATP [cytosol] + D-glucose [extracellular space] + H2O [cytosol] => ADP [cytosol] + D-glucose [cytosol] + H+ [cytosol] + phosphate [cytosol]
   Genes: RJ99_RS10590
   MetaNetX MNXR93922

43. D-glucose transport via PEP:Pyr PTS
   D-glucose [extracellular space] + Phosphoenolpyruvate [cytosol] => D-Glucose 6-phosphate [cytosol] + Pyruvate [cytosol]
   Genes: unknown genes and RJ99_RS09750
   MetaNetX MNXR93928

44. L-glutamine transport via ABC system, EC 3.6.3.21
   ATP [cytosol] + L-glutamine [extracellular space] + H2O [cytosol] => ADP [cytosol] + L-glutamine [cytosol] + H+ [cytosol] + phosphate [cytosol]
   Genes: RJ99_RS10005 and unknown genes
   MetaNetX MNXR2704

45. L-glutamate transport via proton symport, reversible
   L-glutamate [extracellular space] + H+ [extracellular space] <=> L-glutamate [cytosol] + H+ [cytosol]
   Genes: RJ99_RS00420 or RJ99_RS00855
   MetaNetX MNXR31615

46. Na+/glutamate symport (reversible)
   L-glutamate [extracellular space] + Sodium [extracellular space] <=> L-glutamate [cytosol] + Sodium [cytosol]
   Genes: RJ99_RS00855 or RJ99_RS00420
   MetaNetX MNXR31616

47. Glycyl-L-asparagine transport via ABC system
   ATP [cytosol] + Glycyl-L-asparagine [extracellular space] + H2O [cytosol] => ADP [cytosol] + Glycyl-L-asparagine [cytosol] + H+ [cytosol] + phosphate [cytosol]
   Genes: RJ99_RS02785 or (RJ99_RS06340 or RJ99_RS08350 or RJ99_RS04380)
   MetaNetX MNXR66738

48. Glycyl-L-aspartate transport via ABC system
   ATP [cytosol] + Glycyl-L-aspartate [extracellular space] + H2O [cytosol] => ADP [cytosol] + Glycyl-L-aspartate [cytosol] + H+ [cytosol] + phosphate [cytosol]
   Genes: RJ99_RS02785 or (RJ99_RS08350 or RJ99_RS04380 or RJ99_RS06340)
   MetaNetX MNXR66732

49. sn-Glycerol 3-phosphate transport via ABC system, EC 3.6.3.20
   ATP [cytosol] + Glycerol 3-phosphate [extracellular space] + H2O [cytosol] => ADP [cytosol] + Glycerol 3-phosphate [cytosol] + H+ [cytosol] + phosphate [cytosol]
   Genes: RJ99_RS10595 or RJ99_RS10600 or RJ99_RS10605
   MetaNetX MNXR2750

50. Gly-Cys ABC transporter
   ATP [cytosol] + Gly-Cys [extracellular space] + H2O [cytosol] => ADP [cytosol] + Gly-Cys [cytosol] + H+ [cytosol] + phosphate [cytosol]
   Genes: RJ99_RS02785 or (RJ99_RS08350 or RJ99_RS04380 or RJ99_RS06340)
   MetaNetX MNXR29608

51. Glycerol Transport via Channel
   Glycerol [cytosol] <=> Glycerol [extracellular space]
   MetaNetX MNXR100343

52. Glycyl-L-glutamine transport via ABC system
   ATP [cytosol] + Glycyl-L-glutamine [extracellular space] + H2O [cytosol] => ADP [cytosol] + Glycyl-L-glutamine [cytosol] + H+ [cytosol] + phosphate [cytosol]
   Genes: RJ99_RS02785 or (RJ99_RS06340 or RJ99_RS08350 or RJ99_RS04380)
   MetaNetX MNXR66739

53. Glycyl-L-glutamate transport via ABC system
   ATP [cytosol] + Glycyl-L-glutamate [extracellular space] + H2O [cytosol] => ADP [cytosol] + Glycyl-L-glutamate [cytosol] + H+ [cytosol] + phosphate [cytosol]
   Genes: RJ99_RS02785 or (RJ99_RS06340 or RJ99_RS08350 or RJ99_RS04380)
   MetaNetX MNXR66729

54. Transport of Glycylleucine by the Apical Pept1 Amino Acid Transporters
   Glycylleucine [extracellular space] + H+ [extracellular space] => Glycylleucine [cytosol] + H+ [cytosol]
   Genes: RJ99_RS02785 or (RJ99_RS08350 or RJ99_RS04380 or RJ99_RS06340)
   MetaNetX MNXR100350

55. Glycyl-L-methionine transport via ABC system
   ATP [cytosol] + Glycyl-L-methionine [extracellular space] + H2O [cytosol] => ADP [cytosol] + Glycyl-L-methionine [cytosol] + H+ [cytosol] + phosphate [cytosol]
   Genes: RJ99_RS02785 or (RJ99_RS04380 or RJ99_RS08350 or RJ99_RS06340)
   MetaNetX MNXR66730

56. Glycyl-L-phenylalanine transport via ABC system
   ATP [cytosol] + Glycylphenylalanine [extracellular space] + H2O [cytosol] => ADP [cytosol] + Glycylphenylalanine [cytosol] + H+ [cytosol] + phosphate [cytosol]
   Genes: RJ99_RS02785 or (RJ99_RS04380 or RJ99_RS08350 or RJ99_RS06340)
   MetaNetX MNXR29610

57. Glycyl-L-proline transport via ABC system
   ATP [cytosol] + Glycylproline [extracellular space] + H2O [cytosol] => ADP [cytosol] + Glycylproline [cytosol] + H+ [cytosol] + phosphate [cytosol]
   Genes: RJ99_RS02785 or (RJ99_RS04380 or RJ99_RS08350 or RJ99_RS06340)
   MetaNetX MNXR27780

58. Glycyl-L-tyrosine transport via ABC system
   ATP [cytosol] + Glycyl-L-tyrosine [extracellular space] + H2O [cytosol] => ADP [cytosol] + Glycyl-L-tyrosine [cytosol] + H+ [cytosol] + phosphate [cytosol]
   Genes: RJ99_RS02785 or (RJ99_RS06340 or RJ99_RS04380 or RJ99_RS08350)
   MetaNetX MNXR29611

59. H2O Transport via Diffusion
   H2O [extracellular space] <=> H2O [cytosol]
   MetaNetX MNXR98641

60. Heme transport via ABC system, EC 3.6.3.41
   ATP [cytosol] + H2O [cytosol] + Protoheme [extracellular space] => ADP [cytosol] + H+ [cytosol] + Protoheme [cytosol] + phosphate [cytosol]
   MetaNetX MNXR76153

61. Mercury (Hg+2) ABC transporter
   ATP [cytosol] + H2O [cytosol] + Hg2+ [cytosol] => ADP [cytosol] + H+ [cytosol] + Hg2+ [extracellular space] + phosphate [cytosol]
   Genes: RJ99_RS02995 or RJ99_RS03480 or RJ99_RS00045
   MetaNetX MNXR2956

62. L-histidine reversible transport via proton symport
   H+ [extracellular space] + L-histidine [extracellular space] <=> H+ [cytosol] + L-histidine [cytosol]
   MetaNetX MNXR2972

63. Hypoxanthine Transport
   Hypoxanthine [extracellular space] <=> Hypoxanthine [cytosol]
   Genes: RJ99_RS07370
   MetaNetX MNXR100749

64. L-isoleucine reversible transport via proton symport
   H+ [extracellular space] + L-isoleucine [extracellular space] <=> H+ [cytosol] + L-isoleucine [cytosol]
   Genes: RJ99_RS04395
   MetaNetX MNXR3095

65. L-leucine reversible transport via proton symport
   H+ [extracellular space] + L-leucine [extracellular space] <=> H+ [cytosol] + L-leucine [cytosol]
   Genes: RJ99_RS04395
   MetaNetX MNXR3223

66. L-Lactate Reversible Transport via Proton Symport
   H+ [extracellular space] + L-lactate [extracellular space] <=> H+ [cytosol] + L-lactate [cytosol]
   Genes: RJ99_RS08670
   MetaNetX MNXR101277

67. maltose transport via ABC system, EC 3.6.3.19
   ATP [cytosol] + H2O [cytosol] + Maltose [extracellular space] => ADP [cytosol] + H+ [cytosol] + Maltose [cytosol] + phosphate [cytosol]
   Genes: RJ99_RS10590
   MetaNetX MNXR3403

68. maltose transport via PEP:Pyr PTS
   Maltose [extracellular space] + Phosphoenolpyruvate [cytosol] => Maltose 6-phosphate [cytosol] + Pyruvate [cytosol]
   Genes: unknown genes and RJ99_RS09750
   MetaNetX MNXR3404

69. mannose transport via ABC transporter
   ATP [cytosol] + H2O [cytosol] + D-Mannose [extracellular space] => ADP [cytosol] + H+ [cytosol] + D-Mannose [cytosol] + phosphate [cytosol]

70. D-mannose transport via PEP:Pyr PTS
   D-Mannose [extracellular space] + Phosphoenolpyruvate [cytosol] => D-Mannose 6-phosphate [cytosol] + Pyruvate [cytosol]
   Genes: unknown genes and RJ99_RS09750 and unknown genes
   MetaNetX MNXR3429

71. L-methionyl-L-alanine transport via ABC system
   ATP [cytosol] + H2O [cytosol] + L-methionyl-L-alanine [extracellular space] => ADP [cytosol] + H+ [cytosol] + L-methionyl-L-alanine [cytosol] + phosphate [cytosol]
   Genes: RJ99_RS02785 or (RJ99_RS04380 or RJ99_RS08350 or RJ99_RS06340)
   MetaNetX MNXR79907

72. D-methionine transport via ABC system
   ATP [cytosol] + H2O [cytosol] + D-Methionine [extracellular space] => ADP [cytosol] + H+ [cytosol] + D-Methionine [cytosol] + phosphate [cytosol]
   Genes: (RJ99_RS02840 or RJ99_RS02845) and unknown gene and RJ99_RS02830
   MetaNetX MNXR3489

73. L-methionine S-oxide transport via ABC system
   ATP [cytosol] + H2O [cytosol] + L-Methionine Sulfoxide [extracellular space] => ADP [cytosol] + H+ [cytosol] + L-Methionine Sulfoxide [cytosol] + phosphate [cytosol]
   Genes: (RJ99_RS02840 or RJ99_RS02845) and RJ99_RS02830 and unknown gene
   MetaNetX MNXR3496

74. L-methionine R-oxide transport via ABC system
   ATP [cytosol] + H2O [cytosol] + L-methionine-R-sulfoxide [extracellular space] => ADP [cytosol] + H+ [cytosol] + L-methionine-R-sulfoxide [cytosol] + phosphate [cytosol]
   Genes: unknown gene and RJ99_RS02830 and (RJ99_RS02840 or RJ99_RS02845)
   MetaNetX MNXR27805

75. L-methionine transport via ABC system
   ATP [cytosol] + H2O [cytosol] + L-methionine [extracellular space] => ADP [cytosol] + H+ [cytosol] + L-methionine [cytosol] + phosphate [cytosol]
   Genes: RJ99_RS02830 and unknown gene and (RJ99_RS02840 or RJ99_RS02845)
   MetaNetX MNXR3503

76. mannitol transport via PEP:Pyr PTS
   D-Mannitol [extracellular space] + Phosphoenolpyruvate [cytosol] => D-Mannitol 1-phosphate [cytosol] + Pyruvate [cytosol]
   Genes: unknown genes and RJ99_RS09750 and unknown gene
   MetaNetX MNXR38088

77. manganese transport via ABC system, EC 3.6.3.35
   ATP [cytosol] + H2O [cytosol] + Mn2+ [extracellular space] => ADP [cytosol] + H+ [cytosol] + Mn2+ [cytosol] + phosphate [cytosol]
   Genes: unknown gene and RJ99_RS02195 and RJ99_RS02200 and RJ99_RS02190
   MetaNetX MNXR19986

78. Nicotinic acid transport by proton symport reversible
   H+ [cytosol] + Nicotinate [cytosol] <=> H+ [extracellular space] + Nicotinate [extracellular space]

79. Transport of Ammonium ion, EC 3.2.1.18
   Ammonium [extracellular space] <=> Ammonium [cytosol]
   MetaNetX MNXR82602

80. O2 transport in via diffusion
   O2 [extracellular space] => O2 [cytosol]

81. Octadecanoate transport via proton symport
   H+ [extracellular space] + octadecanoate (n-C18:0) [extracellular space] => H+ [cytosol] + octadecanoate (n-C18:0) [cytosol]
   MetaNetX MNXR3943

82. Oxalate secretion by diffusion
   oxalate(2-) [cytosol] => oxalate(2-) [extracellular space]

83. Lead (Pb+2) ABC transporter
   ATP [cytosol] + H2O [cytosol] + Lead [cytosol] => ADP [cytosol] + H+ [cytosol] + Lead [extracellular space] + phosphate [cytosol]
   Genes: RJ99_RS03480 or RJ99_RS00045 or RJ99_RS02995
   MetaNetX MNXR94339

84. L-phenylalanine reversible transport via proton symport
   H+ [extracellular space] + L-phenylalanine [extracellular space] <=> H+ [cytosol] + L-phenylalanine [cytosol]
   Genes: RJ99_RS07945 and unknown gene
   MetaNetX MNXR29122

85. phosphate transport via ABC system, EC 3.6.3.27
   ATP [cytosol] + H2O [cytosol] + phosphate [extracellular space] => ADP [cytosol] + H+ [cytosol] + 2 phosphate [cytosol]
   Genes: RJ99_RS09495 and (RJ99_RS09500 or RJ99_RS10260) and RJ99_RS09485 and RJ99_RS09490
   MetaNetX MNXR4293

86. PIt7ir
   3 Sodium [extracellular space] + phosphate [extracellular space] => 3 Sodium [cytosol] + phosphate [cytosol]
   Genes: RJ99_RS10250

87. Transport of Proline via Pat4
   L-proline [extracellular space] <=> L-proline [cytosol]
   Genes: RJ99_RS07935
   MetaNetX MNXR4457

88. L proline transport in via proton symport
   H+ [extracellular space] + L-proline [extracellular space] => H+ [cytosol] + L-proline [cytosol]
   Genes: RJ99_RS07935

89. Na+/Proline-L Symporter
   Sodium [extracellular space] + L-proline [extracellular space] => Sodium [cytosol] + L-proline [cytosol]
   Genes: RJ99_RS08610
   MetaNetX MNXR103197

90. Putrescine-ABC transport, EC 3.6.3.31
   ATP [cytosol] + H2O [cytosol] + Putrescine [extracellular space] => ADP [cytosol] + H+ [cytosol] + phosphate [cytosol] + Putrescine [cytosol]
   Genes: unknown genes and RJ99_RS02880 and unknown genes
   MetaNetX MNXR29076

91. raffinose transport via ABC system (import)
   ATP [cytosol] + H2O [cytosol] + Raffinose [extracellular space] => ADP [cytosol] + H+ [cytosol] + phosphate [cytosol] + Raffinose [cytosol]

92. riboflavin transport in via proton symport reversible
   H+ [extracellular space] + Riboflavin [extracellular space] <=> H+ [cytosol] + Riboflavin [cytosol]
   MetaNetX MNXR4624

93. D-ribose transport via ABC system, EC 3.6.3.17
   ATP [cytosol] + H2O [cytosol] + D-ribose [extracellular space] => ADP [cytosol] + H+ [cytosol] + phosphate [cytosol] + D-ribose [cytosol]
   MetaNetX MNXR69860

94. L-rhamnose transport via proton symport
   H+ [extracellular space] + L-Rhamnose [extracellular space] <=> H+ [cytosol] + L-Rhamnose [cytosol]
   MetaNetX MNXR4632

95. salicin transport via PEP:Pyr PTS
   Phosphoenolpyruvate [cytosol] + Salicin [extracellular space] => Pyruvate [cytosol] + Salicin 6-phosphate [cytosol]
   Genes: RJ99_RS09755 and RJ99_RS09755 and unknown gene and RJ99_RS09755 and RJ99_RS09750
   MetaNetX MNXR55898

96. D sorbitol transport via PEPPyr PTS
   Phosphoenolpyruvate [cytosol] + D-glucitol [extracellular space] => Pyruvate [cytosol] + D-Sorbitol 6-phosphate [cytosol]
   Genes: unknown gene and RJ99_RS09750 and unknown genes
   MetaNetX MNXR4785

97. L-serine reversible transport via proton symport
   H+ [extracellular space] + L-serine [extracellular space] <=> H+ [cytosol] + L-serine [cytosol]
   Genes: RJ99_RS00265 or RJ99_RS00280
   MetaNetX MNXR104352

98. sulfate transport in via proton symport
   H+ [extracellular space] + sulfate [extracellular space] <=> H+ [cytosol] + sulfate [cytosol]
   Genes: RJ99_RS10470
   MetaNetX MNXR4870

99. spermidine transport via ABC system, EC 3.6.3.31
   ATP [cytosol] + H2O [cytosol] + Spermidine [extracellular space] => ADP [cytosol] + H+ [cytosol] + phosphate [cytosol] + Spermidine [cytosol]
   Genes: unknown genes and RJ99_RS02880
   MetaNetX MNXR29075

100. Succintate transport via proton symport (3 H)
   3 H+ [extracellular space] + Succinate [extracellular space] => 3 H+ [cytosol] + Succinate [cytosol]
   Genes: unknown gene and RJ99_RS05580
   MetaNetX MNXR4948

101. succinate transport via proton symport
   H+ [extracellular space] + Succinate [extracellular space] <=> H+ [cytosol] + Succinate [cytosol]
   MetaNetX MNXR4949

102. sucrose transport via PEP:Pyr PTS, EC 2.7.1.69
   Phosphoenolpyruvate [cytosol] + Sucrose [extracellular space] => Pyruvate [cytosol] + Sucrose 6-phosphate [cytosol]
   Genes: unknown genes and RJ99_RS09750 and unknown gene
   MetaNetX MNXR4963

103. sulfate transport via ABC system, EC 3.6.3.25
   ATP [cytosol] + H2O [cytosol] + sulfate [extracellular space] => ADP [cytosol] + H+ [cytosol] + phosphate [cytosol] + sulfate [cytosol]
   Genes: RJ99_RS10200
   MetaNetX MNXR4968

104. thiamine transport via ABC system
   ATP [cytosol] + H2O [cytosol] + Thiamin [extracellular space] => ADP [cytosol] + H+ [cytosol] + phosphate [cytosol] + Thiamin [cytosol]
   Genes: unknown gene and RJ99_RS08335 and RJ99_RS08330
   MetaNetX MNXR5051

105. trehalose transport via PEP:Pyr PTS, EC 2.7.1.69
   Phosphoenolpyruvate [cytosol] + Trehalose [extracellular space] => Pyruvate [cytosol] + alpha,alpha-Trehalose 6-phosphate [cytosol]
   Genes: RJ99_RS09750 and unknown genes
   MetaNetX MNXR5126

106. L-tryptophan reversible transport via proton symport
   H+ [extracellular space] + L-tryptophan [extracellular space] <=> H+ [cytosol] + L-tryptophan [cytosol]
   Genes: RJ99_RS07945
   MetaNetX MNXR5145

107. L-tyrosine reversible transport via proton symport
   H+ [extracellular space] + L-tyrosine [extracellular space] <=> H+ [cytosol] + L-tyrosine [cytosol]
   Genes: RJ99_RS07945
   MetaNetX MNXR5180

108. uracil transport in via proton symport reversible
   H+ [extracellular space] + uracil [extracellular space] <=> H+ [cytosol] + uracil [cytosol]
   Genes: RJ99_RS06035
   MetaNetX MNXR5294

109. L-valine reversible transport via proton symport
   H+ [extracellular space] + L-valine [extracellular space] <=> H+ [cytosol] + L-valine [cytosol]
   Genes: RJ99_RS04395
   MetaNetX MNXR5323

110. D-xylose transport via ABC system
   ATP [cytosol] + H2O [cytosol] + aldehydo-D-xylose [extracellular space] => ADP [cytosol] + H+ [cytosol] + phosphate [cytosol] + aldehydo-D-xylose [cytosol]
   MetaNetX MNXR79874

111. Y+Lat2 Utilized Transport
   L-arginine [extracellular space] + Ornithine [cytosol] <=> L-arginine [cytosol] + Ornithine [extracellular space]
   Genes: RJ99_RS00890
   MetaNetX MNXR30738

112. Major Facilitator(MFS) TCDB:2.A.1.14.6
   Chloride [extracellular space] <=> Chloride [cytosol]
   MetaNetX MNXR1218

113. Copper transport via ABC system, EC 3.6.3.4
   ATP [cytosol] + Cu2+ [extracellular space] + H2O [cytosol] => ADP [cytosol] + Cu2+ [cytosol] + H+ [cytosol] + phosphate [cytosol]
   Genes: RJ99_RS03480 or RJ99_RS01960 or RJ99_RS00045 or RJ99_RS02995
   MetaNetX MNXR19990

114. Copper export via ATPase, EC 3.6.3, 3.6.3.4
   ATP [cytosol] + Cu2+ [cytosol] + H2O [cytosol] => ADP [cytosol] + Cu2+ [extracellular space] + H+ [cytosol] + phosphate [cytosol]
   Genes: RJ99_RS00045 or RJ99_RS01960 or RJ99_RS03480 or RJ99_RS02995
   MetaNetX MNXR19990

115. magnesium transport via ABC system, EC 3.6.3.2
   ATP [cytosol] + H2O [cytosol] + magnesium [extracellular space] => ADP [cytosol] + H+ [cytosol] + magnesium [cytosol] + phosphate [cytosol]
   MetaNetX MNXR3513

116. magnesium transport in/out via permease (no H+)
   magnesium [cytosol] <=> magnesium [extracellular space]
   Genes: RJ99_RS07075
   MetaNetX MNXR3516